A KEGG organism pathway
Organism: Pelagerythrobacter marinus (Prokaryotes > Bacteria > Alphaproteobacteria > Pelagerythrobacter)
Genes are placed on KEGG's reference pathway by orthology. The organism may not use every step.
Only part of this genome's gene assignments is listed here.

Genes
* petA (NCF86_12335): ubiquinol-cytochrome c reductase iron-sulfur subunit [K00411; EC 7.1.1.8]
* NCF86_04865: type III PLP-dependent enzyme [K01581; EC 4.1.1.17]
* NCF86_16380: ornithine decarboxylase [K01581; EC 4.1.1.17]

Name of this pathway: Efferocytosis - Pelagerythrobacter marinus
KEGG pathway pmas04148
Class: Cellular Processes > Transport and catabolism
